superpathway of polyamine biosynthesis

Organism: Arabidopsis halleri
Source: AhalleriCyc enzyme list, placed on PMN pathways by enzyme name (computationally predicted pathway/genome database)

Steps:
1. H2O + agmatine => ammonium + N-carbamoylputrescine (EC 3.5.3.12; AGMATINE-DEIMINASE-RXN)
   enzyme: agmatine deaminase, encoded by Ah6G08870
2. 2 H+ + N-carbamoylputrescine + H2O => putrescine + CO2 + ammonium (EC 3.5.1.53; N-CARBAMOYLPUTRESCINE-AMIDASE-RXN)
   enzyme: N-carbamoylputrescine amidohydrolase, encoded by Ah4G11110
[spermidine biosynthesis I]
3. S-adenosyl-L-methionine + H+ => S-adenosyl 3-(methylsulfanyl)propylamine + CO2 (EC 4.1.1.50; SAMDECARB-RXN)
   enzyme: S-adenosylmethionine decarboxylase, encoded by Ah6G20770, Ah3G06180, Ah6G17360
4. putrescine + S-adenosyl 3-(methylsulfanyl)propylamine => H+ + spermidine + S-methyl-5'-thioadenosine (EC 2.5.1.16; SPERMIDINESYN-RXN)
   enzyme: spermidine synthase, encoded by Ah2G21060, Ah1G27830, Ah8G17910, Ah6G04440
[spermine biosynthesis]
5. spermidine + S-adenosyl 3-(methylsulfanyl)propylamine => H+ + spermine + S-methyl-5'-thioadenosine (EC 2.5.1.22; SPERMINE-SYNTHASE-RXN)
   enzyme: spermine synthase, encoded by Ah6G21540, Ah8G17910
   follows step 3

Genes (10): Ah6G08870, Ah4G11110, Ah6G20770, Ah3G06180, Ah6G17360, Ah2G21060, Ah1G27830, Ah8G17910, Ah6G04440, Ah6G21540

Identifier: PWYQT-94
Pathway class: Amide, Amidine, Amine, and Polyamine Biosynthesis
Sub-pathways: spermine biosynthesis; spermidine biosynthesis I
Linked pathways: L-arginine -> urea cycle -> L-arginine biosynthesis II (acetyl cycle)
Evidence in the reference record: computational

Summary (from the reference record of this pathway):
General Information: The polyamines (the most common of which are putrescine, spermidine and spermine) are a group of positively charged organic polycations that are involved in many biological processes, including binding to nucleic acids, stabilizing membranes, and stimulating several enzymes. In plants, polyamines have been involved in senescence and morphogenesis [PMID 11537482]. Their specific molecular functions in vivo are however not yet fully understood. putrescine and spermidine are found in all life forms, and spermine is found mostly in eukaryotes. putrescine is formed from L-arginine by arginine decarboxylase (ADC) (this pathway or, putatively, via putrescine biosynthesis I). [Note: putrescine can also be formed directly from L-ornithine by ornithine decarboxylase (ODC; EC 4.1.1.7). However, it has been shown in the literature that Arabidopsis thaliana most likely lacks enzymes catalyzing reaction EC 4.1.1.17 [PMID 11576438] (but is present in other plant species).] There are two flavors of the ADC pathway. In both cases L-arginine is first converted to agmatine by a biosynthetic arginine decarboxylase. However, in enterobacteria and mycobacteria agmatine is converted directly to putrescine by the enzyme agmatinase (this pathway), while in higher plants, Pseudomonas spp., Aeromonas spp., and lactic bacteria, agmatine is first hydrolyzed by agmatine deiminase into N-carbamoylputrescine and ammonia, and putrescine is formed by removal of the ureido group from N-carbamoylputrescine by the enzyme N-carbamoylputrescine amidohydrolase (this pathway). spermidine and spermine are formed by the addition of a propylamine moiety to putrescine and spermidine, catalyzed by aminopropyltransferases termed spermidine and spermine synthase, respectively. The propylamine group is transferred from S-adenosyl 3-(methylthio)propylamine, which is produced by the action of the pyruvoyl-containing enzyme adenosylmethionine decarboxylase. The other product of the aminopropyltransferase reaction is S-methyl-5'-thioadenosine (MTA), which is recycled back to L-methionine. Although, in Arabidopsis, several enzyme have been predicted to have agmanitase activity, allowing the direct conversion of agmatine into putrescine, their activity remains to be confirmed.
